# Cytoskeleton organisation > microfilament network > actin organisation > regulator protein (SCAB)

Organism: Cenchrus purpureus
Source: MapMan bin assignment (PLAZA 5.0)

Genes assigned to this bin (7):
GWHGAORA049750, GWHGAORA031240, GWHGAORA056076, GWHGAORA045194, GWHGAORA027655, GWHGAORA027637, GWHGAORA006104

Identifier: 20.2.3.1
Parent bin: Cytoskeleton organisation > microfilament network > actin organisation
